A KEGG organism pathway
Organism: Acinetobacter guillouiae (Prokaryotes > Bacteria > other Gammaproteobacteria > Acinetobacter)
The steps and any description are KEGG's general ones. This genome's genes are matched to them by orthology.

[Genes]
  AS4_02370: putative type II secretion system protein [K02452]
  AS4_02380: general secretion pathway protein D [K02453]
  AS4_13320: putative type II secretion system protein [K02454; EC 7.4.2.8]
  xcpR (AS4_37550): type II secretion system protein XcpR [K02454; EC 7.4.2.8]
  xcpS (AS4_39830): type II secretion system protein XcpS [K02455]
  AS4_19650: putative type II secretion system protein [K02456]
  xcpT (AS4_39820): type II secretion system protein XcpT [K02456]
  xcpV (AS4_19660): type II secretion system protein XcpV [K02458]
  xcpW (AS4_19670): type II secretion system protein XcpW [K02459]
  xcpX (AS4_19680): type II secretion system protein XcpX [K02460]
  AS4_25970: putative type II secretion system protein [K02461]
  secA (AS4_36520): preprotein translocase subunit SecA [K03070; EC 7.4.2.8]
  secB (AS4_38390): protein-export protein SecB [K03071]
  secD (AS4_06090): preprotein translocase subunit SecD [K03072]
  secE (AS4_02430): preprotein translocase subunit SecE [K03073]
  secF (AS4_06080): preprotein translocase subunit SecF [K03074]
  secG (AS4_03180): preprotein translocase subunit SecG [K03075]
  secY (AS4_38960): preprotein translocase subunit SecY [K03076]
  ffh (AS4_37070): signal recognition particle protein [K03106; EC 3.6.5.4]
  ftsY (AS4_25060): signal recognition particle receptor [K03110]
  tatA (AS4_05380): Sec-independent protein translocase protein TatA [K03116]
  tatA (AS4_15730): Sec-independent protein translocase protein TatA [K03116]
  tatA (AS4_33240): Sec-independent protein translocase protein TatA [K03116]
  tatB (AS4_05370): Sec-independent protein translocase protein TatB [K03117]
  tatB (AS4_15740): Sec-independent protein translocase protein TatB [K03117]
  tatB (AS4_33250): Sec-independent protein translocase protein TatB [K03117]
  tatC (AS4_05360): Sec-independent protein translocase protein TatC [K03118]
  tatC (AS4_15750): Sec-independent protein translocase protein TatC [K03118]
  tatC (AS4_33260): Sec-independent protein translocase protein TatC [K03118]
  AS4_06100: preprotein translocase subunit [K03210]
  oxaA (AS4_43640): inner membrane protein OxaA [K03217]
  AS4_43010: putative type VI secretion system protein [K11891]
  AS4_43130: putative type VI secretion system protein [K11892]
  AS4_43060: putative type VI secretion system secreted protein [K11903]
  AS4_08130: hypothetical protein [K11904]
  AS4_16180: hypothetical protein [K11904]
  AS4_21990: hypothetical protein [K11904]
  AS4_23750: hypothetical protein [K11904]
  AS4_34000: hypothetical protein [K11904]
  AS4_37200: hypothetical protein [K11904]
  AS4_38320: hypothetical protein [K11904]
  AS4_39750: hypothetical protein [K11904]
  AS4_43100: putative type VI secretion system protein [K11907]
  AS4_27480: hypothetical protein [K12340]

The pathway described above: Bacterial secretion system - Acinetobacter guillouiae
KEGG pathway agu03070
Class: Environmental Information Processing > Membrane transport
